Pinene, camphor and geraniol degradation - Nannocystis punicea
KEGG pathway nann00907
Organism: Nannocystis punicea (Prokaryotes > Bacteria > Myxococcota > Nannocystis)
The steps and any description are KEGG's general ones. This genome's genes are matched to them by orthology.
Class: Metabolism > Metabolism of terpenoids and polyketides

[Reactions]
- Geranoyl-CoA => 3-(4-Methylpent-3-en-1-yl)pent-2-enedioyl-CoA. ATP + Geranoyl-CoA + HCO3- <=> ADP + Orthophosphate + 3-(4-Methylpent-3-en-1-yl)pent-2-enedioyl-CoA (R03494, EC 6.4.1.5). Catalysed by geranyl-CoA carboxylase alpha subunit: O0S08_37810; geranyl-CoA carboxylase beta subunit: O0S08_37795.
- 3-(4-Methylpent-3-en-1-yl)pent-2-enedioyl-CoA => 3-Hydroxy-3-(4-methylpent-3-en-1-yl)glutaryl-CoA. 3-Hydroxy-3-(4-methylpent-3-en-1-yl)glutaryl-CoA <=> 3-(4-Methylpent-3-en-1-yl)pent-2-enedioyl-CoA + H2O (R03493, EC 4.2.1.57). Catalysed by isohexenylglutaconyl-CoA hydratase: O0S08_37805.
- 3-Hydroxy-3-(4-methylpent-3-en-1-yl)glutaryl-CoA => 7-Methyl-3-oxo-6-octenoyl-CoA. 3-Hydroxy-3-(4-methylpent-3-en-1-yl)glutaryl-CoA <=> 7-Methyl-3-oxo-6-octenoyl-CoA + Acetate (R08090, EC 4.1.3.4). Catalysed by hydroxymethylglutaryl-CoA lyase: O0S08_22630.
- 7-Methyl-3-oxo-6-octenoyl-CoA => 5-Methylhex-4-enoyl-CoA. 7-Methyl-3-oxo-6-octenoyl-CoA + CoA <=> 5-Methylhex-4-enoyl-CoA + Acetyl-CoA (R08091, EC 2.3.1.16). Catalysed by acetyl-CoA acyltransferase: O0S08_19480.
- (2E)-5-Methylhexa-2,4-dienoyl-CoA => 3-Hydroxy-5-methylhex-4-enoyl-CoA. (2E)-5-Methylhexa-2,4-dienoyl-CoA + H2O <=> 3-Hydroxy-5-methylhex-4-enoyl-CoA (R08093, EC 4.2.1.17). Catalysed by 3-hydroxyacyl-CoA dehydrogenase / enoyl-CoA hydratase / 3-hydroxybutyryl-CoA epimerase: O0S08_03770, O0S08_19475.
- 3-Hydroxy-5-methylhex-4-enoyl-CoA => 5-Methyl-3-oxo-4-hexenoyl-CoA. 3-Hydroxy-5-methylhex-4-enoyl-CoA + NAD+ <=> 5-Methyl-3-oxo-4-hexenoyl-CoA + NADH + H+ (R08094, EC 1.1.1.35). Catalysed by 3-hydroxyacyl-CoA dehydrogenase / enoyl-CoA hydratase / 3-hydroxybutyryl-CoA epimerase: O0S08_03770, O0S08_19475.
- 5-Methyl-3-oxo-4-hexenoyl-CoA => 3-Methylcrotonyl-CoA. 5-Methyl-3-oxo-4-hexenoyl-CoA + CoA <=> 3-Methylcrotonyl-CoA + Acetyl-CoA (R08095, EC 2.3.1.16). Catalysed by acetyl-CoA acyltransferase: O0S08_19480.
- cis-2-Methyl-5-isopropylhexa-2,5-dienoyl-CoA => 3-Hydroxy-2,6-dimethyl-5-methylene-heptanoyl-CoA. cis-2-Methyl-5-isopropylhexa-2,5-dienoyl-CoA + H2O <=> 3-Hydroxy-2,6-dimethyl-5-methylene-heptanoyl-CoA (R06411, EC 4.2.1.17). Catalysed by 3-hydroxyacyl-CoA dehydrogenase / enoyl-CoA hydratase / 3-hydroxybutyryl-CoA epimerase: O0S08_03770, O0S08_19475.
- trans-2-Methyl-5-isopropylhexa-2,5-dienoyl-CoA => 3-Hydroxy-2,6-dimethyl-5-methylene-heptanoyl-CoA. trans-2-Methyl-5-isopropylhexa-2,5-dienoyl-CoA + H2O <=> 3-Hydroxy-2,6-dimethyl-5-methylene-heptanoyl-CoA (R06412, EC 4.2.1.17). Catalysed by 3-hydroxyacyl-CoA dehydrogenase / enoyl-CoA hydratase / 3-hydroxybutyryl-CoA epimerase: O0S08_03770, O0S08_19475.
- Links (R)-(+)-Citronellal and Citronellate. (R)-(+)-Citronellal + NAD+ + H2O <=> Citronellate + NADH + H+ (R08087, EC 1.2.1.-). Catalysed by citronellol/citronellal dehydrogenase: O0S08_37790; citronellol/citronellal dehydrogenase: O0S08_48775.
- Citronellyl-CoA => Geranoyl-CoA. Citronellyl-CoA + Acceptor <=> Geranoyl-CoA + Reduced acceptor (R08089, EC 1.3.99.-). Catalysed by citronellyl-CoA dehydrogenase: O0S08_37800.
- Links (S)-(-)-Citronellal and Citronellate. (S)-(-)-Citronellal + NAD+ + H2O <=> Citronellate + NADH + H+ (R08096, EC 1.2.1.-). Catalysed by citronellol/citronellal dehydrogenase: O0S08_37790; citronellol/citronellal dehydrogenase: O0S08_48775.
- Links beta-Citronellol and (R)-(+)-Citronellal. beta-Citronellol + NAD+ <=> (R)-(+)-Citronellal + NADH + H+ (R10125, EC 1.1.1.-). Catalysed by citronellol/citronellal dehydrogenase: O0S08_37790; citronellol/citronellal dehydrogenase: O0S08_48775.
- Links (-)-Citronellol and (S)-(-)-Citronellal. (-)-Citronellol + NAD+ <=> (S)-(-)-Citronellal + NADH + H+ (R10126, EC 1.1.1.-). Catalysed by citronellol/citronellal dehydrogenase: O0S08_37790; citronellol/citronellal dehydrogenase: O0S08_48775.

[Compounds on the reference map, across all species]
Acetyl-CoA; 2-Methylpropanoyl-CoA; (+)-Camphor; (-)-Camphor; 3-(4-Methylpent-3-en-1-yl)pent-2-enedioyl-CoA; Geranial; Geraniol; Geranoyl-CoA; alpha-Pinene-oxide; 5-Oxo-1,2-campholide; (+)-Bornane-2,5-dione; 3-Methylcrotonyl-CoA; (+)-exo-5-Hydroxycamphor; (Z)-2-Methyl-5-isopropylhexa-2,5-dienal; 3-Hydroxy-3-(4-methylpent-3-en-1-yl)glutaryl-CoA; [(1R)-2,2,3-Trimethyl-5-oxocyclopent-3-enyl]acetyl-CoA; cis-Citral; (R)-(+)-Citronellal; beta-Citronellol; Nerol; alpha-Pinene; Pinocarvone; (S)-(-)-Citronellal; (-)-Citronellol; Myrtenol; Myrtenal; Myrtenic acid; Pinocarveol; trans-2-Methyl-5-isopropylhexa-2,5-dienal; trans-2-Methyl-5-isopropylhexa-2,5-dienoic acid; cis-2-Methyl-5-isopropylhexa-2,5-dienoic acid; trans-2-Methyl-5-isopropylhexa-2,5-dienoyl-CoA; cis-2-Methyl-5-isopropylhexa-2,5-dienoyl-CoA; 3-Hydroxy-2,6-dimethyl-5-methylene-heptanoyl-CoA; 2,6-Dimethyl-5-methylene-3-oxo-heptanoyl-CoA; 3-Isopropylbut-3-enoyl-CoA; 3-Isopropyl-3-butenoic acid; Geranic acid; Citronellate; Citronellyl-CoA; trans-Geranyl-CoA; 7-Methyl-3-oxo-6-octenoyl-CoA; (2E)-5-Methylhexa-2,4-dienoyl-CoA; 3-Hydroxy-5-methylhex-4-enoyl-CoA; 5-Methylhex-4-enoyl-CoA; 5-Methyl-3-oxo-4-hexenoyl-CoA; [(1R)-2,2,3-Trimethyl-5-oxocyclopent-3-enyl]acetate; Bornane-2,6-dione; [(2R)-3,3,4-Trimethyl-6-oxo-3,6-dihydro-1H-pyran-2-yl]acetyl-CoA; (+)-6-exo-Hydroxycamphor; (+)-6-endo-Hydroxycamphor; [(1S)-4-Hydroxy-2,2,3-trimethylcyclopent-3-enyl]acetate; (-)-Bornane-2,5-dione; (-)-5-Oxo-1,2-campholide; (-)-3-exo-Hydroxycamphor

[Related pathways]
- Valine, leucine and isoleucine degradation; Limonene degradation
